MapMan bin: Coenzyme metabolism > thiamine pyrophosphate biosynthesis > thiamine diphosphokinase
Species: Tripterygium wilfordii
Database: MapMan bin assignment (PLAZA 5.0)
Identifier: 7.2.3
Parent bin: Coenzyme metabolism > thiamine pyrophosphate biosynthesis

Genes assigned to this bin (2):
- TWI14G0137
- TWI59G0713
